Aminoacyl-tRNA synthetases in Celeribacter indicus P73

Genome GCF_000819565.1 (Alphaproteobacteria); 22 of 26 orthologous groups present.

- AlaS, Alanyl-tRNA synthetase (COG0013; EC 6.1.1.7): P73_RS11100 (WP_043869600.1, 883 aa)
  tRNA(Ala) + L-alanine + ATP = L-alanyl-tRNA(Ala) + AMP + diphosphate
- ArgS, Arginyl-tRNA synthetase (COG0018; EC 6.1.1.19): P73_RS13565 (WP_043869980.1, 572 aa)
  tRNA(Arg) + L-arginine + ATP = L-arginyl-tRNA(Arg) + AMP + diphosphate
- AspS, Aspartyl-tRNA synthetase (COG0173; EC 6.1.1.12): P73_RS18190 (WP_043870677.1, 597 aa)
  tRNA(Asp) + L-aspartate + ATP = L-aspartyl-tRNA(Asp) + AMP + diphosphate
- CysS, Cysteinyl-tRNA synthetase (COG0215; EC 6.1.1.16): P73_RS12570 (WP_043869820.1, 456 aa)
  tRNA(Cys) + L-cysteine + ATP = L-cysteinyl-tRNA(Cys) + AMP + diphosphate
- GatA, Asp-tRNAAsn/Glu-tRNAGln amidotransferase A subunit or related amidase (COG0154; EC 6.3.5.7): P73_RS02110 (WP_043868248.1, 442 aa), P73_RS07670 (WP_043869147.1, 495 aa), P73_RS15830 (WP_043870320.1, 449 aa), P73_RS20235 (WP_043870980.1, 463 aa)
  L-glutamyl-tRNA(Gln) + L-glutamine + ATP + H2O = L-glutaminyl-tRNA(Gln) + L-glutamate + ADP + phosphate + H(+)
- GatB, Asp-tRNAAsn/Glu-tRNAGln amidotransferase B subunit (COG0064): P73_RS16015 (WP_043870348.1, 505 aa)
- GatC, Asp-tRNAAsn/Glu-tRNAGln amidotransferase C subunit (COG0721): P73_RS07665 (WP_043869146.1, 95 aa)
- GlyS, Glycyl-tRNA synthetase beta subunit (COG0751; EC 6.1.1.14): P73_RS17535 (WP_043870566.1, 742 aa)
  tRNA(Gly) + glycine + ATP = glycyl-tRNA(Gly) + AMP + diphosphate
- GlyQ, Glycyl-tRNA synthetase alpha subunit (COG0752; EC 6.1.1.14): P73_RS17545 (WP_043870568.1, 313 aa)
  tRNA(Gly) + glycine + ATP = glycyl-tRNA(Gly) + AMP + diphosphate
- HisS, Histidyl-tRNA synthetase (COG0124; EC 6.1.1.21): P73_RS19170 (WP_043870824.1, 502 aa)
  tRNA(His) + L-histidine + ATP = L-histidyl-tRNA(His) + AMP + diphosphate + H(+)
- IleS, Isoleucyl-tRNA synthetase (COG0060; EC 6.1.1.5): P73_RS05955 (WP_043868875.1, 974 aa)
  tRNA(Ile) + L-isoleucine + ATP = L-isoleucyl-tRNA(Ile) + AMP + diphosphate
- LeuS, Leucyl-tRNA synthetase (COG0495; EC 6.1.1.4): P73_RS02050 (WP_043868237.1, 849 aa)
  tRNA(Leu) + L-leucine + ATP = L-leucyl-tRNA(Leu) + AMP + diphosphate
- LysS, Lysyl-tRNA synthetase (class I) (COG1384; EC 6.1.1.6): P73_RS18040 (WP_043870651.1, 547 aa)
  tRNA(Lys) + L-lysine + ATP = L-lysyl-tRNA(Lys) + AMP + diphosphate
- MetG, Methionyl-tRNA synthetase (COG0143; EC 6.1.1.10): P73_RS17910 (WP_043870632.1, 572 aa)
  tRNA(Met) + L-methionine + ATP = L-methionyl-tRNA(Met) + AMP + diphosphate
- PheS, Phenylalanyl-tRNA synthetase alpha subunit (COG0016; EC 6.1.1.20): P73_RS21325 (WP_043871131.1, 356 aa)
  tRNA(Phe) + L-phenylalanine + ATP = L-phenylalanyl-tRNA(Phe) + AMP + diphosphate + H(+)
- PheT, Phenylalanyl-tRNA synthetase beta subunit (COG0072; EC 6.1.1.20): P73_RS21320 (WP_043871130.1, 797 aa)
  tRNA(Phe) + L-phenylalanine + ATP = L-phenylalanyl-tRNA(Phe) + AMP + diphosphate + H(+)
- ProS, Prolyl-tRNA synthetase (COG0442; EC 6.1.1.15): P73_RS16930 (WP_043870479.1, 445 aa)
  tRNA(Pro) + L-proline + ATP = L-prolyl-tRNA(Pro) + AMP + diphosphate
- SerS, Seryl-tRNA synthetase (COG0172; EC 6.1.1.11): P73_RS08215 (WP_043869236.1, 430 aa)
  (1) tRNA(Ser) + L-serine + ATP = L-seryl-tRNA(Ser) + AMP + diphosphate + H(+). (2) tRNA(Sec) + L-serine + ATP = L-seryl-tRNA(Sec) + AMP + diphosphate + H(+)
- TrpS, Tryptophanyl-tRNA synthetase (COG0180; EC 6.1.1.2): P73_RS19345 (WP_043870855.1, 338 aa)
  tRNA(Trp) + L-tryptophan + ATP = L-tryptophyl-tRNA(Trp) + AMP + diphosphate + H(+)
- TyrS, Tyrosyl-tRNA synthetase (COG0162; EC 6.1.1.1): P73_RS08675 (WP_043869310.1, 429 aa)
  tRNA(Tyr) + L-tyrosine + ATP = L-tyrosyl-tRNA(Tyr) + AMP + diphosphate + H(+)
- ThrS, Threonyl-tRNA synthetase (COG0441; EC 6.1.1.3): P73_RS17820 (WP_043870616.1, 648 aa)
  tRNA(Thr) + L-threonine + ATP = L-threonyl-tRNA(Thr) + AMP + diphosphate + H(+)
- ValS, Valyl-tRNA synthetase (COG0525; EC 6.1.1.9): P73_RS06440 (WP_043868956.1, 1038 aa)
  tRNA(Val) + L-valine + ATP = L-valyl-tRNA(Val) + AMP + diphosphate
Not found in this genome: AsnS (COG0017), GRS1 (COG0423), LysU (COG1190), SepRS (COG2024)
